Gut microbiome atlas model msp_0476: Fatty acid biosynthesis
Organism: Muribaculaceae bacterium sp5 (metagenomic species pangenome msp_0476)
28 reactions.
The model file names no subsystems; reactions are grouped by the subsystem or pathway that their identifiers have in BiGG, VMH, KEGG or MetaCyc, so a group may be only a fragment of its pathway.

1. Acetyl-CoA:carbon-dioxide ligase (ADP-forming) (rxn00533), EC 6.4.1.2
   ATP + Acetyl-CoA + H2CO3 ⇌ ADP + Phosphate + H+ + Malonyl-CoA  (cytosol)

2. malonyl-ACP:[acyl-carrier-protein] transferase (rxn05465), EC 2.3.1.0, 2.3.1.39, 2.3.1.85, 2.3.1.86
   Malonyl-CoA + ACP ⇌ CoA + Malonyl-acyl-carrierprotein-  (cytosol)

3. Octanoyl-[acyl-carrier protein]:malonyl-[acyl-carrier-protein] (rxn05343), EC 2.3.1.41, 2.3.1.85, 2.3.1.86, 2.3.1.179, 2.3.1.180
   H+ + Octanoyl-ACP + Malonyl-acyl-carrierprotein- → CO2 + 3-oxodecanoyl-acp + ACP  (cytosol)

4. (3R)-3-Hydroxydecanoyl-[acyl-carrier-protein]:NADP+ oxidoreductase (rxn05338), EC 1.1.1.100, 2.3.1.85, 2.3.1.86
   NADPH + H+ + 3-oxodecanoyl-acp → NADP + (R)-3-Hydroxydecanoyl-[acyl-carrier protein]  (cytosol)

5. (3R)-3-Hydroxybutanoyl-[acyl-carrier-protein] hydro-lyase (rxn05333), EC 2.3.1.85, 2.3.1.86, 4.2.1.58, 4.2.1.60, 4.2.1.61
   (R)-3-Hydroxydecanoyl-[acyl-carrier protein] ⇌ H2O + (2E)-Decenoyl-[acp]  (cytosol)

6. Tetradecanoyl-[acyl-carrier protein]:malonyl-[acyl-carrier-protein] (rxn05344), EC 2.3.1.41, 2.3.1.85, 2.3.1.86, 2.3.1.179, 2.3.1.180
   H+ + Myristoyl-ACP + Malonyl-acyl-carrierprotein- → CO2 + 3-oxohexadecanoyl-acp + ACP  (cytosol)

7. (3R)-3-Hydroxypalmitoyl-[acyl-carrier-protein]:NADP+ oxidoreductase (rxn05336), EC 1.1.1.100, 2.3.1.85, 2.3.1.86
   NADPH + H+ + 3-oxohexadecanoyl-acp → NADP + R-3-hydroxypalmitoyl-acyl-carrierprotein-  (cytosol)

8. (3R)-3-Hydroxypalmitoyl-[acyl-carrier-protein] hydro-lyase (rxn05332), EC 2.3.1.85, 2.3.1.86, 4.2.1.61
   R-3-hydroxypalmitoyl-acyl-carrierprotein- ⇌ H2O + (2E)-Hexadecenoyl-[acp]  (cytosol)

9. dodecanoyl-[acyl-carrier-protein]:malonyl-[acyl-carrier-protein] (rxn05345), EC 2.3.1.41, 2.3.1.85, 2.3.1.86, 2.3.1.179, 2.3.1.180
   H+ + Dodecanoyl-ACP + Malonyl-acyl-carrierprotein- → CO2 + 3-oxotetradecanoyl-acp + ACP  (cytosol)

10. (3R)-3-Hydroxytetradecanoyl-[acyl-carrier-protein]:NADP+ (rxn05342), EC 1.1.1.100, 2.3.1.85, 2.3.1.86
   NADPH + H+ + 3-oxotetradecanoyl-acp → NADP + HMA  (cytosol)

11. (3R)-3-Hydroxypalmitoyl-[acyl-carrier-protein] hydro-lyase (rxn05335), EC 2.3.1.85, 2.3.1.86, 4.2.1.61
   HMA ⇌ H2O + (2E)-Tetradecenoyl-[acp]  (cytosol)

12. butyryl-[acyl-carrier protein]:malonyl-[acyl-carrier-protein] (rxn05346), EC 2.3.1.41, 2.3.1.85, 2.3.1.86, 2.3.1.179, 2.3.1.180
   H+ + Butyryl-ACP + Malonyl-acyl-carrierprotein- → CO2 + 3-Oxohexanoyl-[acp] + ACP  (cytosol)

13. (3R)-3-Hydroxyhexanoyl-[acyl-carrier-protein]:NADP+ oxidoreductase (rxn05337), EC 1.1.1.100, 2.3.1.85, 2.3.1.86
   NADPH + H+ + 3-Oxohexanoyl-[acp] → NADP + D-3-Hydroxyhexanoyl-[acp]  (cytosol)

14. (3R)-3-Hydroxybutanoyl-[acyl-carrier-protein] hydro-lyase (rxn05330), EC 2.3.1.85, 2.3.1.86, 4.2.1.58
   D-3-Hydroxyhexanoyl-[acp] ⇌ H2O + (2E)-Hexenoyl-[acp]  (cytosol)

15. Acyl-[acyl-carrier-protein]:malonyl-[acyl-carrier-protein] (rxn05347), EC 2.3.1.41, 2.3.1.85, 2.3.1.86, 2.3.1.179, 2.3.1.180
   H+ + Malonyl-acyl-carrierprotein- + Acetyl-ACP → CO2 + Acetoacetyl-ACP + ACP  (cytosol)

16. (3R)-3-Hydroxybutanoyl-[acyl-carrier protein]:NADP+ oxidoreductase (rxn05339), EC 1.1.1.100, 2.3.1.85, 2.3.1.86
   NADP + (R)-3-Hydroxybutanoyl-[acyl-carrier protein] ⇌ NADPH + H+ + Acetoacetyl-ACP  (cytosol)

17. Decanoyl-[acyl-carrier protein]:malonyl-[acyl-carrier-protein] (rxn05348), EC 2.3.1.41, 2.3.1.85, 2.3.1.86, 2.3.1.179, 2.3.1.180
   H+ + Decanoyl-ACP + Malonyl-acyl-carrierprotein- → CO2 + 3-oxododecanoyl-acp + ACP  (cytosol)

18. (3R)-3-Hydroxydodecanoyl-[acyl-carrier-protein]:NADP+ oxidoreductase (rxn05340), EC 1.1.1.100, 2.3.1.85, 2.3.1.86
   NADPH + H+ + 3-oxododecanoyl-acp → NADP + D-3-Hydroxydodecanoyl-[acp]  (cytosol)

19. (3R)-3-Hydroxybutanoyl-[acyl-carrier-protein] hydro-lyase (rxn05331), EC 2.3.1.85, 2.3.1.86, 4.2.1.58, 4.2.1.60, 4.2.1.61
   D-3-Hydroxydodecanoyl-[acp] ⇌ H2O + (2E)-Dodecenoyl-[acp]  (cytosol)

20. hexanoyl-[acyl-carrier protein]:malonyl-[acyl-carrier-protein] (rxn05350), EC 2.3.1.41, 2.3.1.85, 2.3.1.86, 2.3.1.179, 2.3.1.180
   H+ + Hexanoyl-ACP + Malonyl-acyl-carrierprotein- → CO2 + 3-oxooctanoyl-acp + ACP  (cytosol)

21. (3R)-3-Hydroxyoctanoyl-[acyl-carrier-protein]:NADP+ oxidoreductase (rxn05341), EC 1.1.1.100, 2.3.1.85, 2.3.1.86
   NADPH + H+ + 3-oxooctanoyl-acp → NADP + (R)-3-Hydroxyoctanoyl-[acyl-carrier protein]  (cytosol)

22. (3R)-3-Hydroxybutanoyl-[acyl-carrier-protein] hydro-lyase (rxn05334), EC 2.3.1.85, 2.3.1.86, 4.2.1.58, 4.2.1.59, 4.2.1.61
   (R)-3-Hydroxyoctanoyl-[acyl-carrier protein] ⇌ H2O + (2E)-Octenoyl-[acp]  (cytosol)

23. Palmitate:CoA ligase (AMP-forming) (rxn00947), EC 6.2.1.3
   ATP + CoA + H+ + Palmitate → PPi + AMP + Palmitoyl-CoA  (cytosol)

24. (3R)-3-Hydroxybutanoyl-[acyl-carrier-protein] hydro-lyase (rxn05329), EC 4.2.1.58
   (R)-3-Hydroxybutanoyl-[acyl-carrier protein] ⇌ H2O + But-2-enoyl-[acyl-carrier protein]  (cytosol)

25. Dodecanoyl-[acyl-carrier-protein] hydrolase (rxn06556), EC 3.1.2.21, 3.1.2.14
   H2O + Dodecanoyl-ACP → H+ + ddca + ACP  (cytosol)

26. 3oxoacyl-acp reductase (c18:0) (rxn07577), EC 1.1.1.100
   NADPH + H+ + 3-Oxostearoyl-[acp] → NADP + 3-Hydroxystearoyl-[acp]  (cytosol)

27. fatty-acyl-ACP hydrolase (rxn08433), EC 3.1.2.14, 3.1.2.-
   H2O + Decanoyl-ACP → H+ + Decanoate + ACP  (cytosol)

28. fatty-acyl-ACP hydrolase (rxn08438), EC 3.1.2.14, 3.1.2.-
   H2O + Octanoyl-ACP → H+ + octanoate + ACP  (cytosol)